A KEGG organism pathway
Organism: Nonomuraea fuscirosea (Prokaryotes > Bacteria > Actinomycetota > Nonomuraea)
Genes are placed on KEGG's reference pathway by orthology. The organism may not use every step.

## Genes
- OIE67_02780: single-stranded DNA-binding protein [K03111]
- OIE67_29860: single-stranded DNA-binding protein [K03111]
- OIE67_47500: single-stranded DNA-binding protein [K03111]
- recF (OIE67_47685): DNA replication/repair protein RecF [K03629]
- recO (OIE67_34560): DNA repair protein RecO [K03584]
- recR (OIE67_47230): recombination mediator RecR [K06187]
- recA (OIE67_35305): recombinase RecA [K03553]
- polA (OIE67_27725): DNA polymerase I [K02335; EC 2.7.7.7]
- ruvA (OIE67_11700): Holliday junction branch migration protein RuvA [K03550]
- ruvB (OIE67_11705): Holliday junction branch migration DNA helicase RuvB [K03551; EC 5.6.2.4]
- ruvC (OIE67_11695): crossover junction endodeoxyribonuclease RuvC [K01159; EC 3.1.21.10]
- recG (OIE67_01380): ATP-dependent DNA helicase RecG [K03655; EC 5.6.2.4]
- OIE67_06810: putative DNA binding domain-containing protein [K03655; EC 5.6.2.4]
- OIE67_19225: ATP-dependent RecD-like DNA helicase [K03581; EC 3.1.11.5]
- OIE67_25275: ATP-dependent RecD-like DNA helicase [K03581; EC 3.1.11.5]
- dnaE (OIE67_03560): DNA polymerase III subunit alpha [K02337; EC 2.7.7.7]
- dnaE (OIE67_21765): DNA polymerase III subunit alpha [K02337; EC 2.7.7.7]
- dnaE (OIE67_28070): DNA polymerase III subunit alpha [K02337; EC 2.7.7.7]
- dnaN (OIE67_47390): DNA polymerase III subunit beta [K02338; EC 2.7.7.7]
- dnaN (OIE67_47675): DNA polymerase III subunit beta [K02338; EC 2.7.7.7]
- OIE67_47245: DNA polymerase III subunit gamma and tau [K02343; EC 2.7.7.7]
- holA (OIE67_35025): DNA polymerase III subunit delta [K02340; EC 2.7.7.7]
- OIE67_46395: DNA polymerase III subunit delta' [K02341; EC 2.7.7.7]
- OIE67_28965: DEDD exonuclease domain-containing protein [K02342; EC 2.7.7.7]
- OIE67_28415: primosomal protein N' [K04066; EC 5.6.2.4]

This pathway is Homologous recombination - Nonomuraea fuscirosea.
KEGG pathway nfs03440
Class: Genetic Information Processing > Replication and repair
